One subsystem of Gut microbiome atlas model msp_1712, a genome-scale metabolic model of unclassified Clostridiales 3 (metagenomic species pangenome msp_1712): 3 reactions.
The model file names no subsystems; reactions are grouped by the subsystem or pathway that their identifiers have in BiGG, VMH, KEGG or MetaCyc, so a group may be only a fragment of its pathway.

1. Isocitrate:NADP+ oxidoreductase (decarboxylating), EC 1.1.1.42
   NADP + Isocitrate -> NADPH + CO2 + 2-Oxoglutarate  (cytosol)

2. glutathione hydralase (periplasmic), EC 2.3.2.2, 3.4.11.4
   H2O + GSH <-> L-Glutamate + Cys-Gly  (cytosol)

3. membrane alanyl aminopeptidase, EC 3.4.11.2, 3.4.11.1, 3.4.11.23, 3.4.13.3
   H2O + Cys-Gly <-> Glycine + L-Cysteine  (cytosol)

Subsystem: Glutathione metabolism